Organism: Setaria italica
Source: MapMan bin assignment (PLAZA 5.0)

N-acetyltransferase (3):
Seita.9G537900, Seita.8G149200, Seita.9G538000

MapMan bin: Polyamine metabolism > polyamine conjugation
Identifier: 8.4
Parent bin: Polyamine metabolism
Child terms with annotated genes: Polyamine metabolism > polyamine conjugation > polyamine N-acetyltransferase (NATA) (3)
